Pathway: ABC transporters - Ectothiorhodospira sp. BSL-9
KEGG pathway ebs02010
Organism: Ectothiorhodospira sp. BSL-9 (Prokaryotes > Bacteria > other Gammaproteobacteria > Ectothiorhodospira)
Projected from a reference pathway through KEGG orthologs, so not all of it need apply to this organism.
Only part of this genome's gene assignments is listed here.
Class: Environmental Information Processing > Membrane transport

[Interactions and regulation (reference wiring, genes placed by orthology)]
  Orthophosphate is linked to ECTOBSL9_0642 [pstB] (relation type not given).
  Capsular polysaccharide is linked to ECTOBSL9_2225 [kpsT] (relation type not given).
  Lipo-oligosaccharide is linked to ECTOBSL9_2880 [nodJ] (relation type not given).
  Fe3+ is linked to ECTOBSL9_0488 [afuC] (relation type not given).
  Molybdate is linked to ECTOBSL9_1941 [modC] (relation type not given).
  Lipopolysaccharide is linked to the complex of ECTOBSL9_0448 [lptB] + ECTOBSL9_2043 [lptG] (relation type not given).
  Heme is linked to ECTOBSL9_0686 [ccmA] (relation type not given).
  Betaine/Choline/L-Proline is linked to the complex of ECTOBSL9_1155 [proV] + ECTOBSL9_2591 [proX] (relation type not given).
  Betaine/Choline/L-Proline is linked to the complex of ECTOBSL9_1987 [opuA] + ECTOBSL9_1985 [opuC] (relation type not given).
  L-Valine/L-Leucine/L-Isoleucine is linked to ECTOBSL9_1816 [livK]/ECTOBSL9_3132 [livK] (relation type not given).
  Phospholipid is linked to ECTOBSL9_0438 [mlaC] (relation type not given).
  Zinc cation is linked to the complex of znuC + ECTOBSL9_1871 [znuA] (relation type not given).

[Genes]
  ECTOBSL9_1816: ABC transporter substrate-binding protein [K01999]
  ECTOBSL9_3132: ABC transporter substrate-binding protein [K01999]
  ECTOBSL9_1155: glycine/betaine ABC transporter ATP-binding protein [K02000; EC 7.6.2.9]
  ECTOBSL9_2591: glycine/betaine ABC transporter substrate-binding protein [K02002]
  ECTOBSL9_0488: ABC transporter ATP-binding protein [K02010; EC 7.2.2.7]
  ECTOBSL9_1941: molybdenum ABC transporter ATP-binding protein [K02017; EC 7.3.2.5]
  ECTOBSL9_0642: phosphate ABC transporter ATP-binding protein [K02036; EC 7.3.2.1]
  ECTOBSL9_0686: heme ABC transporter ATP-binding protein [K02193; EC 7.6.2.5]
  ECTOBSL9_1985: osmoprotectant uptake system substrate-binding protein [K05845]
  ECTOBSL9_1987: ABC transporter [K05847; EC 7.6.2.9]
  ECTOBSL9_0448: sugar ABC transporter ATP-binding protein [K06861; EC 7.5.2.5]
  ECTOBSL9_0438: toluene tolerance protein [K07323]
  ECTOBSL9_2225: sugar ABC transporter ATPase [K09689; EC 7.6.2.12]
  ECTOBSL9_2880: nodulation protein NodJ [K09694]
  ECTOBSL9_0526: cell division protein [K09811]
  ECTOBSL9_0525: cell division protein FtsE [K09812]
  ECTOBSL9_1871: hypothetical protein [K09815]
  znuC (ECTOBSL9_1872): zinc ABC transporter ATPase [K09817; EC 7.2.2.20]
  ECTOBSL9_0098: lipid transporter ATP-binding/permease [K11085; EC 7.5.2.6]
  ECTOBSL9_2043: permease [K11720]
  ECTOBSL9_2756: peptide ABC transporter ATPase [K12541]
  ECTOBSL9_2760: ATPase [K12541]
